Organism: Kuraishia capsulata CBS 1993. Proteins placed by automatic annotation (unreviewed entries).

Sub-pathway: chorismate from D-erythrose 4-phosphate and phosphoenolpyruvate
Step 6 of 7: 3-phosphoshikimate 1-carboxyvinyltransferase (EC 2.5.1.19); 3-dehydroquinate synthase (EC 4.2.3.4); 3-dehydroquinate dehydratase (EC 4.2.1.10); shikimate dehydrogenase (NADP(+)) (EC 1.1.1.25); shikimate kinase (EC 2.7.1.71). Genes: KUCA_T00001352001 (W6MHU8)
  3-phosphoshikimate + phosphoenolpyruvate = 5-O-(1-carboxyvinyl)-3-phosphoshikimate + phosphate [RHEA:21256]
  7-phospho-2-dehydro-3-deoxy-D-arabino-heptonate = 3-dehydroquinate + phosphate [RHEA:21968]
  3-dehydroquinate = 3-dehydroshikimate + H2O [RHEA:21096]
  shikimate + NADP(+) = 3-dehydroshikimate + NADPH + H(+) [RHEA:17737]
  shikimate + ATP = 3-phosphoshikimate + ADP + H(+) [RHEA:13121]
Step 7 of 7: chorismate synthase (EC 4.2.3.5). Genes: KUCA_T00000313001 (W6MIY0)
  5-O-(1-carboxyvinyl)-3-phosphoshikimate = chorismate + phosphate [RHEA:21020]

Pathway: chorismate biosynthesis (metabolic intermediate biosynthesis) in Kuraishia capsulata CBS 1993.
